Organism: Thermococcus thioreducens. Proteins placed by automatic annotation (unreviewed entries).

Member: geranylgeranylglycerol-phosphate geranylgeranyltransferase (EC 2.5.1.42). Genes: ubiA (A3L14_01860, A0A0Q2MS61)
  sn-3-O-(geranylgeranyl)glycerol 1-phosphate + (2E,6E,10E)-geranylgeranyl diphosphate = 2,3-bis-O-(geranylgeranyl)-sn-glycerol 1-phosphate + diphosphate [RHEA:18109]
Member: sn-glycerol-1-phosphate dehydrogenase (EC 1.1.1.261). Genes: egsA (A3L14_08340, A0A1I0M743)
  sn-glycerol 1-phosphate + NADP(+) = dihydroxyacetone phosphate + NADPH + H(+) [RHEA:21416]
  sn-glycerol 1-phosphate + NAD(+) = dihydroxyacetone phosphate + NADH + H(+) [RHEA:21412]
Member: phosphoglycerol geranylgeranyltransferase (EC 2.5.1.41). Genes: A3L14_08455 (A0A0Q2MQY4)
  sn-glycerol 1-phosphate + (2E,6E,10E)-geranylgeranyl diphosphate = sn-3-O-(geranylgeranyl)glycerol 1-phosphate + diphosphate [RHEA:23404]
Member: CDP-2,3-bis-(O-geranylgeranyl)-sn-glycerol synthase (EC 2.7.7.67). Genes: carS (A3L14_00005, A0A0Q2M5X1)
  2,3-bis-O-(geranylgeranyl)-sn-glycerol 1-phosphate + CTP + H(+) = CDP-2,3-bis-O-(geranylgeranyl)-sn-glycerol + diphosphate [RHEA:25690]
Member. Genes: A3L14_03705 (A0A2Z2N6V9)
  a 2,3-bis-O-phytanyl-sn-glycerol 1-phospholipid + 8 A = a 2,3-bis-O-(geranylgeranyl)-sn-glycerol 1-phospholipid + 8 AH2 [RHEA:64376]
  archaetidylserine + 8 AH2 = 2,3-bis-O-phytanyl-sn-glycero-3-phospho-L-serine + 8 A [RHEA:84215]
  CDP-2,3-bis-O-(geranylgeranyl)-sn-glycerol + 8 AH2 = CDP-2,3-bis-O-(phytanyl)-sn-glycerol + 8 A [RHEA:84207]
  2,3-bis-O-(phytanyl)-sn-glycerol 1-phosphate + 8 A = 2,3-bis-O-(geranylgeranyl)-sn-glycerol 1-phosphate + 8 AH2 [RHEA:64368]

Pathway: glycerophospholipid metabolism (membrane lipid metabolism) in Thermococcus thioreducens.
